Chondroitin sulfate biosynthesis in Bucco capensis

Class: Glycan metabolism. Proteins placed by automatic annotation (unreviewed entries).

Member: protein xylosyltransferase (EC 2.4.2.26). Genes: Xylt2 (BUCCAP_R14601, A0A7K9HWS4), Xylt1 (BUCCAP_R02968, A0A7K9I767)
  L-seryl-[protein] + UDP-alpha-D-xylose = 3-O-(beta-D-xylosyl)-L-seryl-[protein] + UDP + H(+) [RHEA:50192]
